EMBL GEMs Cephaloticoccus primus CAG34: Pyrimidine metabolism
Organism: Cephaloticoccus primus CAG34
3 reactions and 3 genes.
The model file names no subsystems; reactions are grouped by the subsystem or pathway that their identifiers have in BiGG, VMH, KEGG or MetaCyc, so a group may be only a fragment of its pathway.

1. DCMP deaminase (DCMPDA), EC 3.5.4.12
   DCMP + H+ + H2O ⇌ DUMP + Ammonium  (cytosol)
   Genes: WP_082780968.1

2. Pyruvate kinase(5) (PYK5), EC 2.7.1.40
   H+ + IDP + Phosphoenolpyruvate → ITP + Pyruvate  (cytosol)
   Genes: WP_068628984.1

3. Pyrimidine-nucleoside phosphorylase (cytosine) (PYNP1), EC 2.4.2.2
   Cytosine + Alpha-D-Ribose 1-phosphate → Cytidine + Phosphate  (cytosol)
   Genes: WP_068629657.1